Lipoprotein biosynthesis (diacylglyceryl transfer) in Bifidobacterium pullorum subsp. gallinarum

Class: Protein modification. Proteins placed by automatic annotation (unreviewed entries).

Member: phosphatidylglycerol--prolipoprotein diacylglyceryl transferase (EC 2.5.1.145). Genes: lgt (BIGA_0176, A0A087ASA5)
  L-cysteinyl-[prolipoprotein] + a 1,2-diacyl-sn-glycero-3-phospho-(1'-sn-glycerol) = an S-1,2-diacyl-sn-glyceryl-L-cysteinyl-[prolipoprotein] + sn-glycerol 1-phosphate + H(+) [RHEA:56712]
